# Protein translocation > chloroplast > inner envelope Sec2 post-import insertion system > component SecA2

Organism: Glycine max
Source: MapMan bin assignment (MapMan store resource 533)

Genes assigned to this bin (1):
- LOC100793437 (protein translocase subunit SECA2, chloroplastic)

Identifier: 23.1.4.1
Parent bin: Protein translocation > chloroplast > inner envelope Sec2 post-import insertion system
